Urate degradation in Antarcticimicrobium sediminis

Class: Purine metabolism. Proteins placed by automatic annotation (unreviewed entries).

Other members. Genes: puuE (E1B25_12760, A0A4R5EQV7)
